One subsystem of AGORA2 Eremococcus coleocola ACS 139 V Col8, a genome-scale metabolic model of Eremococcus coleocola ACS 139 V Col8, version 2.01: 8 reactions and 5 genes.

1. NAD Kinase, EC 2.7.1.23
   ATP + NAD+ -> ADP + H+ + NADP+  (cytosol)
   Genes: HMPREF9257_RS05025

2. NAD kinase (dTTP), EC 2.7.1.23
   dTTP + NAD+ -> dTDP + H+ + NADP+  (cytosol)
   Genes: HMPREF9257_RS05025

3. Purine-Nucleoside Phosphorylase, EC 2.4.2.-, 2.4.2.1
   phosphate + N-Ribosylnicotinamide <-> H+ + Nicotinamide + alpha-D-Ribose 1-phosphate  (cytosol)
   Genes: HMPREF9257_RS03860

4. nucleotide phosphatase, EC 2.4.2.1
   H+ + Nicotinate + alpha-D-Ribose 1-phosphate <-> Nicotinate D-ribonucleoside + phosphate  (cytosol)
   Genes: HMPREF9257_RS03860

5. NAD synthase (nh3), EC 6.3.1.5, 6.3.5.1
   ATP + Deamino-NAD+ + Ammonium -> AMP + H+ + NAD+ + Diphosphate  (cytosol)
   Genes: HMPREF9257_RS03520

6. NAPRTase, EC 2.4.2.11
   H+ + Nicotinate + 5-Phospho-alpha-D-ribose 1-diphosphate -> Nicotinate D-ribonucleotide + Diphosphate  (cytosol)
   Genes: HMPREF9257_RS03525

7. Nicotinate-Nucleotide Adenylyltransferase, EC 2.7.7.1, 2.7.7.18
   ATP + H+ + Nicotinate D-ribonucleotide -> Deamino-NAD+ + Diphosphate  (cytosol)
   Genes: HMPREF9257_RS04935

8. Nicotinate-nucleotide dimethylbenzimidazole phosphoribosyltransferase, EC 2.4.2.21
   5,6-Dimethylbenzimidazole + Nicotinate D-ribonucleotide -> N1-(5-Phospho-alpha-D-ribosyl)-5,6-dimethylbenzimidazole + H+ + Nicotinate  (cytosol)

Genes: HMPREF9257_RS05025, HMPREF9257_RS03520, HMPREF9257_RS03525, HMPREF9257_RS04935, HMPREF9257_RS03860

Subsystem: NAD metabolism